Organism: Kitasatospora acidiphila. Proteins placed by automatic annotation (unreviewed entries).

Other members. Genes: hpnD (E6W39_34750, A0A540WFN2)

Pathway: phytoene biosynthesis (carotenoid biosynthesis) in Kitasatospora acidiphila.
